L-alanine degradation via dehydrogenase pathway in Solihabitans fulvus

Class: Amino-acid degradation. Proteins placed by automatic annotation (unreviewed entries).

Sub-pathway: NH(3) and pyruvate from L-alanine
Step 1 of 1: alanine dehydrogenase (EC 1.4.1.1). Genes: ald (F0L68_30840, A0A5B2WRM0)
  L-alanine + NAD(+) + H2O = pyruvate + NH4(+) + NADH + H(+) [RHEA:18405]
